Pyridoxine 5'-phosphate biosynthesis in Rhodococcus koreensis

Class: Cofactor biosynthesis. Proteins placed by automatic annotation (unreviewed entries).

Sub-pathway: pyridoxine 5'-phosphate from D-erythrose 4-phosphate
Step 3 of 5: phosphoserine transaminase (EC 2.6.1.52). Genes: serC (SAMN04490239_3966, A0A1H4S8S0)
  4-(phosphooxy)-L-threonine + 2-oxoglutarate = (R)-3-hydroxy-2-oxo-4-phosphooxybutanoate + L-glutamate [RHEA:16573]
  O-phospho-L-serine + 2-oxoglutarate = 3-phosphooxypyruvate + L-glutamate [RHEA:14329]
